Chloroalkane and chloroalkene degradation - Psychromonas sp. CNPT3
KEGG pathway psy00625
Organism: Psychromonas sp. CNPT3 (Prokaryotes > Bacteria > other Gammaproteobacteria > Psychromonas)
Derived from the reference map by orthology, which does not show that the pathway is active here.
Class: Metabolism > Xenobiotics biodegradation and metabolism

## Reactions
trans-3-Chloro-2-propene-1-ol => trans-3-Chloroallyl aldehyde. trans-3-Chloro-2-propene-1-ol + NAD+ <=> trans-3-Chloroallyl aldehyde + NADH + H+ (R05233, EC 1.1.1.1). Catalysed by S-(hydroxymethyl)glutathione dehydrogenase / alcohol dehydrogenase: PCNPT3_03310; acetaldehyde dehydrogenase / alcohol dehydrogenase: PCNPT3_01945; alcohol dehydrogenase: PCNPT3_04145.
cis-3-Chloro-2-propene-1-ol => cis-3-Chloroallyl aldehyde. cis-3-Chloro-2-propene-1-ol + NAD+ <=> cis-3-Chloroallyl aldehyde + NADH + H+ (R05234, EC 1.1.1.1). Catalysed by S-(hydroxymethyl)glutathione dehydrogenase / alcohol dehydrogenase: PCNPT3_03310; acetaldehyde dehydrogenase / alcohol dehydrogenase: PCNPT3_01945; alcohol dehydrogenase: PCNPT3_04145.
